L-serine biosynthesis in Mycobacterium lepromatosis

Class: Amino-acid biosynthesis. Proteins placed by automatic annotation (unreviewed entries).

Sub-pathway: L-serine from 3-phospho-D-glycerate
Step 1 of 3: phosphoglycerate dehydrogenase (EC 1.1.1.95); 2-oxoglutarate reductase (EC 1.1.1.399). Genes: serA1 (MLPM_1692, A0A0F4EQ51)
  (2R)-3-phosphoglycerate + NAD(+) = 3-phosphooxypyruvate + NADH + H(+) [RHEA:12641]
  (R)-2-hydroxyglutarate + NAD(+) = 2-oxoglutarate + NADH + H(+) [RHEA:49612]
Step 2 of 3: phosphoserine transaminase (EC 2.6.1.52). Genes: serC (MLPM_2136, A0A0F4ET01)
  O-phospho-L-serine + 2-oxoglutarate = 3-phosphooxypyruvate + L-glutamate [RHEA:14329]
  4-(phosphooxy)-L-threonine + 2-oxoglutarate = (R)-3-hydroxy-2-oxo-4-phosphooxybutanoate + L-glutamate [RHEA:16573]
Step 3 of 3: phosphoserine phosphatase (EC 3.1.3.3). Genes: serB2 (MLPM_1727, A0A0F4EQ15)
  O-phospho-D-serine + H2O = D-serine + phosphate [RHEA:24873]
  O-phospho-L-serine + H2O = L-serine + phosphate [RHEA:21208]
